# Streptomycin biosynthesis - Sulfitobacter indolifex
KEGG pathway sinl00521
Organism: Sulfitobacter indolifex (Prokaryotes > Bacteria > Alphaproteobacteria > Sulfitobacter)
Projected from a reference pathway through KEGG orthologs, so not all of it need apply to this organism.
Class: Metabolism > Biosynthesis of other secondary metabolites

dTDP-L-Rha biosynthesis, Glc-1P => dTDP-L-Rha (module M00793, complete in this genome)
1) D-Glucose 1-phosphate => dTDP-glucose. dTTP + D-Glucose 1-phosphate <=> Diphosphate + dTDP-glucose (R02328, EC 2.7.7.24). Catalysed by glucose-1-phosphate thymidylyltransferase: rfbA_1 (DSM14862_03318), rfbA_2 (DSM14862_03795).
2) dTDP-glucose => dTDP-4-oxo-6-deoxy-D-glucose. dTDP-glucose <=> dTDP-4-oxo-6-deoxy-D-glucose + H2O (R06513, EC 4.2.1.46). Catalysed by dTDP-glucose 4,6-dehydratase: rffG_1 (DSM14862_03316), rffG_2 (DSM14862_03797).
3) dTDP-4-oxo-6-deoxy-D-glucose <=> dTDP-4-dehydro-beta-L-rhamnose (R06514, EC 5.1.3.13). Catalysed by dTDP-4-dehydrorhamnose 3,5-epimerase: rfbC_1 (DSM14862_03315), rfbC_2 (DSM14862_03798).
4) dTDP-4-dehydro-beta-L-rhamnose => dTDP-L-rhamnose. dTDP-L-rhamnose + NADP+ <=> dTDP-4-dehydro-beta-L-rhamnose + NADPH + H+ (R02777, EC 1.1.1.133). Catalysed by dTDP-4-dehydrorhamnose reductase: rfbD_2 (DSM14862_03317), rfbD_3 (DSM14862_03796).

Further reactions
* D-Glucose 1-phosphate <=> D-Glucose 6-phosphate (R08639, EC 5.4.2.2). Catalysed by phosphomannomutase / phosphoglucomutase: algC (DSM14862_02316).
* 1D-myo-Inositol 3-phosphate => myo-Inositol. 1D-myo-Inositol 3-phosphate + H2O <=> myo-Inositol + Orthophosphate (R01187, EC 3.1.3.25). Catalysed by myo-inositol-1(or 4)-monophosphatase: suhB_1 (DSM14862_00388), suhB_2 (DSM14862_02162).
* D-Glucose => D-Glucose 6-phosphate. ATP + D-Glucose <=> ADP + D-Glucose 6-phosphate (R00299, EC 2.7.1.2). Catalysed by glucokinase: glk_2 (DSM14862_02356).

Modules complete in this genome
* dTDP-L-Rha biosynthesis, Glc-1P => dTDP-L-Rha (M00793)
